Nucleotide metabolism > purines > GMP biosynthesis > AMP deaminase activities > membrane-associated AMP deaminase (FAC1)
Citrus clementina, MapMan bin assignment (PLAZA 5.0)

Identifier: 6.1.2.1.1
Parent bin: Nucleotide metabolism > purines > GMP biosynthesis > AMP deaminase activities

Genes assigned to this bin (2):
- LOC18039082 (AMP deaminase)
- LOC18044464 (AMP deaminase)
